Carbohydrate digestion and absorption - Sus scrofa (pig)
KEGG pathway ssc04973
Organism: Sus scrofa (pig) (Eukaryotes > Animals > Mammals > Artiodactyla)
Derived from the reference map by orthology, which does not show that the pathway is active here.
Class: Organismal Systems > Digestive system

Dietary carbohydrate in humans and omnivorous animals is a major nutrient. The carbohydrates that we ingest vary from the lactose in milk to complex carbohydrates. These carbohydrates are digested to monosaccharides, mostly glucose, galactose and fructose, prior to absorption in the small intestine. Glucose and galactose are initially transported into the enterocyte by SGLT1 located in the apical brush border membrane and then exit through the basolateral membrane by either GLUT2 or exocytosis. In a new model of intestinal glucose absorption, transport by SGLT1 induces rapid insertion and activation of GLUT2 in the brush border membrane by a PKC betaII-dependent mechanism. Moreover, trafficking of apical GLUT2 is rapidly up-regulated by glucose and artificial sweeteners, which act through T1R2 + T1R3/alpha-gustducin to activate PLC-beta2 and PKC-beta II. Fructose is transported separately by the brush border GLUT5 and then released out of the enterocyte into the blood by GLUT2.

Interactions and regulation (reference wiring, genes placed by orthology):
* Key: -> activation, -| inhibition, => induced expression, =| repressed expression, --- binding, -+- dissociation, ..> indirect effect, -/- lost interaction, ... state change.
* D-Fructose -> PIK3R3 group (PIK3R3, PIK3R2, PIK3R1, PIK3CD, PIK3CA, PIK3CB)
* PIK3R3 group -> Phosphatidylinositol-3,4,5-trisphosphate
* Phosphatidylinositol-3,4,5-trisphosphate -> AKT1/AKT3/AKT2
* AKT1/AKT3/AKT2 -> SLC2A5 (indirect effect)
* the complex of TAS1R2 + TAS1R3 -> GNAT3
* GNAT3 -> PLCB1 group (PLCB1, PLCB2, PLCB4, PLCB3)
* PLCB1 group -> Diacylglycerol
* Diacylglycerol -> PRKCB
* PRKCB -> SLC2A2 (indirect effect)

Genes:
* AMY2 (397397): pancreatic alpha-amylase precursor [K01176; EC 3.2.1.1]
* 100521789: pancreatic alpha-amylase [K01176; EC 3.2.1.1]
* 100153854: LOW QUALITY PROTEIN: pancreatic alpha-amylase [K01176; EC 3.2.1.1]
* 110258046: pancreatic alpha-amylase-like isoform X1 [K01176; EC 3.2.1.1]
* 100625897: LOW QUALITY PROTEIN: lactase-phlorizin hydrolase [K01229; EC 3.2.1.108, 3.2.1.62]
* LCT (100625807): LOW QUALITY PROTEIN: lactase-phlorizin hydrolase [K01229; EC 3.2.1.108, 3.2.1.62]
* MGAM2 (100623494): putative maltase-glucoamylase-like protein FLJ16351 isoform X1 [K12047; EC 3.2.1.20, 3.2.1.3]
* MGAM (102160115): maltase-glucoamylase, intestinal [K12047; EC 3.2.1.20, 3.2.1.3]
* SI (100623884): sucrase-isomaltase, intestinal isoform X1 [K01203; EC 3.2.1.48, 3.2.1.10]
* SLC5A1 (397113): sodium/glucose cotransporter 1 [K14158]
* ATP1A1 (397481): sodium/potassium-transporting ATPase subunit alpha-1 precursor [K01539; EC 7.2.2.13]
* ATP1A2 (396828): sodium/potassium-transporting ATPase subunit alpha-2 [K01539; EC 7.2.2.13]
* ATP1A4 (100157711): sodium/potassium-transporting ATPase subunit alpha-4 [K01539; EC 7.2.2.13]
* ATP1A3 (100329126): sodium/potassium-transporting ATPase subunit alpha-3 [K01539; EC 7.2.2.13]
* ATP1B4 (397245): protein ATP1B4 [K01540]
* ATP1B1 (396898): sodium/potassium-transporting ATPase subunit beta-1 [K01540]
* ATP1B3 (100514493): sodium/potassium-transporting ATPase subunit beta-3 isoform X1 [K01540]
* ATP1B2 (100522212): LOW QUALITY PROTEIN: sodium/potassium-transporting ATPase subunit beta-2 [K01540]
* FXYD2 (541593): sodium/potassium-transporting ATPase subunit gamma [K01538]
* SLC2A2 (397429): solute carrier family 2, facilitated glucose transporter member 2 [K07593]
* HK2 (494561): hexokinase-2 [K00844; EC 2.7.1.1]
* HK3 (100522855): hexokinase-3 isoform X1 [K00844; EC 2.7.1.1]
* HKDC1 (100153520): putative hexokinase HKDC1 [K00844; EC 2.7.1.1]
* HK1 (100152344): hexokinase-1 [K00844; EC 2.7.1.1]
* SLC37A4 (100516688): glucose-6-phosphate exchanger SLC37A4 [K08171]
* G6PC1 (100134959): glucose-6-phosphatase [K01084; EC 3.1.3.9]
* G6PC2 (100518871): glucose-6-phosphatase 2 [K01084; EC 3.1.3.9]
* G6PC3 (100512070): glucose-6-phosphatase 3 isoform X1 [K01084; EC 3.1.3.9]
* SLC2A5 (100625876): LOW QUALITY PROTEIN: solute carrier family 2, facilitated glucose transporter member 5 [K08143]
* PIK3R3 (100511937): phosphatidylinositol 3-kinase regulatory subunit gamma isoform X1 [K02649]
* PIK3R2 (100739510): phosphatidylinositol 3-kinase regulatory subunit beta [K02649]
* PIK3R1 (100623707): phosphatidylinositol 3-kinase regulatory subunit alpha isoform X2 [K02649]
* PIK3CD (100518131): phosphatidylinositol 4,5-bisphosphate 3-kinase catalytic subunit delta isoform isoform X1 [K00922; EC 2.7.1.153]
* PIK3CA (100621789): phosphatidylinositol 4,5-bisphosphate 3-kinase catalytic subunit alpha isoform [K00922; EC 2.7.1.153]
* PIK3CB (100622559): phosphatidylinositol 4,5-bisphosphate 3-kinase catalytic subunit beta isoform isoform X1 [K00922; EC 2.7.1.153]
* AKT1 (100126861): RAC-alpha serine/threonine-protein kinase [K04456; EC 2.7.11.1]
* AKT3 (100513811): RAC-gamma serine/threonine-protein kinase [K04456; EC 2.7.11.1]
* AKT2 (100127478): RAC-beta serine/threonine-protein kinase [K04456; EC 2.7.11.1]
* CACNA1D (100511102): voltage-dependent L-type calcium channel subunit alpha-1D isoform X14 [K04851]
* PRKCB (100522792): protein kinase C beta type isoform X1 [K19662; EC 2.7.11.13]
* TAS1R2 (100913086): taste receptor type 1 member 2 precursor [K04625]
* TAS1R3 (100127440): taste receptor type 1 member 3 precursor [K04626]
* GNAT3 (100511528): guanine nucleotide-binding protein G(t) subunit alpha-3 isoform X1 [K19729]
* PLCB1 (100152679): 1-phosphatidylinositol 4,5-bisphosphate phosphodiesterase beta-1 isoform X1 [K05858; EC 3.1.4.11]
* PLCB2 (100157641): 1-phosphatidylinositol 4,5-bisphosphate phosphodiesterase beta-2 isoform X1 [K05858; EC 3.1.4.11]
* PLCB4 (100516581): 1-phosphatidylinositol 4,5-bisphosphate phosphodiesterase beta-4 isoform X1 [K05858; EC 3.1.4.11]
* PLCB3 (100525148): LOW QUALITY PROTEIN: 1-phosphatidylinositol 4,5-bisphosphate phosphodiesterase beta-3 [K05858; EC 3.1.4.11]

Compounds on the reference map, across all species:
CO2; D-Glucose; Acetate; Calcium cation; Sucrose; D-Glucose 6-phosphate; D-Fructose; D-Galactose; Propanoate; Diacylglycerol; Maltose; Potassium cation; Lactose; Butanoic acid; Hydrogen; Starch; Xylan; Pectin; Cellulose; Sodium cation; Fructan; Maltotriose; Limit dextrin; Phosphatidylinositol-3,4,5-trisphosphate; Gum arabic; Saccharin sodium anhydrous; Sucralose

Related pathways:
* Tight junction; Taste transduction; Salivary secretion; Pancreatic secretion

References:
* Drozdowski LA and Thomson AB. Intestinal sugar transport. World J Gastroenterol 12:1657-70 (2006) doi:10.3748/wjg.v12.i11.1657
* Wright EM et al. Intestinal absorption in health and disease--sugars. Best Pract Res Clin Gastroenterol 17:943-56 (2003) doi:10.1016/S1521-6918(03)00107-0
* Kellett GL et al. Sugar absorption in the intestine: the role of GLUT2. Annu Rev Nutr 28:35-54 (2008) doi:10.1146/annurev.nutr.28.061807.155518
* Mace OJ et al. An energy supply network of nutrient absorption coordinated by calcium and T1R taste receptors in rat small intestine. J Physiol 587:195-210 (2009) doi:10.1113/jphysiol.2008.159616
* Kellett GL and Brot-Laroche E. Apical GLUT2: a major pathway of intestinal sugar absorption. Diabetes 54:3056-62 (2005) doi:10.2337/diabetes.54.10.3056
* Goodman BE. Insights into digestion and absorption of major nutrients in humans. Adv Physiol Educ 34:44-53 (2010) doi:10.1152/advan.00094.2009
* Wright EM et al. Active sugar transport in health and disease. J Intern Med 261:32-43 (2007) doi:10.1111/j.1365-2796.2006.01746.x
* Santer R et al. Intestinal glucose transport: evidence for a membrane traffic-based pathway in humans. Gastroenterology 124:34-9 (2003) doi:10.1053/gast.2003.50009
* Stumpel F et al. Normal kinetics of intestinal glucose absorption in the absence of GLUT2: evidence for a transport pathway requiring glucose phosphorylation and transfer into the endoplasmic reticulum. Proc Natl Acad Sci U S A 98:11330-5 (2001) doi:10.1073/pnas.211357698
* Wright EM et al. Surprising versatility of Na+-glucose cotransporters: SLC5. Physiology (Bethesda) 19:370-6 (2004) doi:10.1152/physiol.00026.2004
* Uldry M and Thorens B. The SLC2 family of facilitated hexose and polyol transporters. Pflugers Arch 447:480-9 (2004) doi:10.1007/s00424-003-1085-0
* Van Beers EH et al. Intestinal brush border glycohydrolases: structure, function, and development. Crit Rev Biochem Mol Biol 30:197-262 (1995) PMID:7555019
* Marsh MN. Digestive-absorptive functions of the enterocyte. Ann R Coll Surg Engl 48:356-68 (1971) PMID:5089892
* Guarner F and Malagelada JR. Gut flora in health and disease. Lancet 361:512-9 (2003) doi:10.1016/S0140-6736(03)12489-0
* Topping DL and Clifton PM. Short-chain fatty acids and human colonic function: roles of resistant starch and nonstarch polysaccharides. Physiol Rev 81:1031-64 (2001) doi:10.1152/physrev.2001.81.3.1031
